Organism: Algibacter lectus. Proteins placed by automatic annotation (unreviewed entries).

Sub-pathway: malonyl-CoA from acetyl-CoA
Step 1 of 1: biotin carboxylase (EC 6.3.4.14). Genes: DFQ06_2082 (A0A4R8M9G2)
  N(6)-biotinyl-L-lysyl-[protein] + hydrogencarbonate + ATP = N(6)-carboxybiotinyl-L-lysyl-[protein] + ADP + phosphate + H(+) [RHEA:13501]
Step 1 of 1: acetyl-CoA carboxytransferase (EC 2.1.3.15). Genes: accD (DFQ06_3602, A0A090VFG8), accA (DFQ06_2639, A0A090VFY5)
  N(6)-carboxybiotinyl-L-lysyl-[protein] + acetyl-CoA = N(6)-biotinyl-L-lysyl-[protein] + malonyl-CoA [RHEA:54728]

Not placed at a step:
Other members. Genes: DFQ06_3877 (A0A4V3HG46)

Pathway: malonyl-CoA biosynthesis (lipid metabolism) in Algibacter lectus.
